MapMan bin: Cell cycle organisation > mitosis and meiosis > meiotic recombination > meiotic crossover > class I interference-sensitive crossover pathway > double Holliday junction resolving protein (MLH3)
Species: Eucalyptus grandis
Database: MapMan bin assignment (PLAZA 5.0)
Identifier: 13.3.5.5.1.6
Parent bin: Cell cycle organisation > mitosis and meiosis > meiotic recombination > meiotic crossover > class I interference-sensitive crossover pathway

Genes assigned to this bin (1):
- LOC104422841 (DNA mismatch repair protein MLH3)
